Urate degradation in Bradyrhizobium oligotrophicum S58

Class: Purine metabolism. Proteins placed by automatic annotation (unreviewed entries).

Other members. Genes: S58_67660 (M4ZFZ7)
